Organism: Chryseobacterium artocarpi. Proteins placed by automatic annotation (unreviewed entries).

Sub-pathway: (S)-malate from isocitrate
Step 2 of 2: malate synthase (EC 2.3.3.9). Genes: BBI01_11680 (A0A1B8ZGD0)
  glyoxylate + acetyl-CoA + H2O = (S)-malate + CoA + H(+) [RHEA:18181]

Pathway: glyoxylate cycle (carbohydrate metabolism) in Chryseobacterium artocarpi.
